Organism: Ovis aries

Ligands in cell-cell communication lists:
- IL12A (Interleukin-12 subunit alpha): listed by ConnectomeDB2025; inferred from the human pair; PMID 22306691, 8943050
- IL12B (Interleukin-12 subunit beta): listed by ConnectomeDB2025; inferred from the human pair; PMID 11086056, 9498755

Receptor: IL12RB2